Organism: Ictidomys tridecemlineatus
Source: Rat Genome Database Pathway Ontology annotations
Evidence codes: ISO sequence orthology

Genes annotated directly (1):
- LOC101968921 (angiotensin-converting enzyme): ISO from SMPDB

Pathway: spirapril pharmacokinetics pathway
The pathway of processing - absorption, distribution, metabolism or elimination - of spirapril, an ACE inhibitor. Genetic variations can result in changes in the availability of the drug.
Identifier: PW:0001826
Parent terms: is a ACE inhibitor pharmacokinetics pathway; is a spirapril drug pathway
